Organism: Letharia lupina. Proteins placed by automatic annotation (unreviewed entries).

Sub-pathway: L-ornithine and urea from L-arginine
Step 1 of 1: arginase (EC 3.5.3.1). Genes: HO133_005052 (A0A8H6C960)
  L-arginine + H2O = urea + L-ornithine [RHEA:20569]

Pathway: urea cycle (nitrogen metabolism) in Letharia lupina.
